beta-Alanine metabolism - Thalassococcus sp. S3
KEGG pathway thaa00410
Organism: Thalassococcus sp. S3 (Prokaryotes > Bacteria > Alphaproteobacteria > Thalassococcus)
Derived from the reference map by orthology, which does not show that the pathway is active here.
Class: Metabolism > Metabolism of other amino acids

Pyrimidine degradation, uracil => beta-alanine, thymine => 3-aminoisobutanoate (module M00046, complete in this genome):
1. Uracil <=> 5,6-Dihydrouracil. 5,6-Dihydrouracil + NAD+ <=> Uracil + NADH + H+ (R00977, EC 1.3.1.1). Catalysed by dihydropyrimidine dehydrogenase (NAD+) subunit PreT: CFI11_14485; dihydropyrimidine dehydrogenase (NAD+) subunit PreA: CFI11_14480.
2. 5,6-Dihydrouracil <=> 3-Ureidopropionate. 5,6-Dihydrouracil + H2O <=> 3-Ureidopropionate (R02269, EC 3.5.2.2). Catalysed by dihydropyrimidinase: hydA (CFI11_03705), hydA (CFI11_14455).
3. 3-Ureidopropionate <=> beta-Alanine. 3-Ureidopropionate + H2O <=> beta-Alanine + CO2 + Ammonia (R00905, EC 3.5.1.6). Catalysed by beta-ureidopropionase / N-carbamoyl-L-amino-acid hydrolase: CFI11_14465, CFI11_21205.
4. New starting compound: Thymine => (R)-5,6-Dihydrothymine. (R)-5,6-Dihydrothymine + NAD+ <=> Thymine + NADH + H+ (R11026, EC 1.3.1.1). Catalysed by dihydropyrimidine dehydrogenase (NAD+) subunit PreT: CFI11_14485; dihydropyrimidine dehydrogenase (NAD+) subunit PreA: CFI11_14480.
5. (R)-5,6-Dihydrothymine => (R)-3-Ureidoisobutyrate. (R)-5,6-Dihydrothymine + H2O <=> (R)-3-Ureidoisobutyrate (R03055, EC 3.5.2.2). Catalysed by dihydropyrimidinase: hydA.
6. (R)-3-Ureidoisobutyrate => (R)-3-Amino-2-methylpropanoate. (R)-3-Ureidoisobutyrate + H2O <=> (R)-3-Amino-2-methylpropanoate + CO2 + Ammonia (R04666, EC 3.5.1.6). Catalysed by beta-ureidopropionase / N-carbamoyl-L-amino-acid hydrolase: CFI11_14465, CFI11_21205.

Further reactions:
Propenoyl-CoA <=> 3-Hydroxypropionyl-CoA. 3-Hydroxypropionyl-CoA <=> Propenoyl-CoA + H2O (R03045, EC 4.2.1.17). Catalysed by 3-hydroxyacyl-CoA dehydrogenase / enoyl-CoA hydratase / 3-hydroxybutyryl-CoA epimerase: CFI11_07440.
3-Oxopropanoate => Acetyl-CoA. 3-Oxopropanoate + CoA + NAD+ <=> Acetyl-CoA + CO2 + NADH + H+ (R00705, EC 1.2.1.18, 1.2.1.27). Catalysed by malonate-semialdehyde dehydrogenase (acetylating) / methylmalonate-semialdehyde dehydrogenase: mmsA (CFI11_13525).
3-Oxopropanoate => Acetyl-CoA. 3-Oxopropanoate + CoA + NADP+ <=> Acetyl-CoA + CO2 + NADPH + H+ (R00706, EC 1.2.1.18). Catalysed by malonate-semialdehyde dehydrogenase (acetylating) / methylmalonate-semialdehyde dehydrogenase: mmsA.
beta-Alanine => Pantothenate. ATP + (R)-Pantoate + beta-Alanine <=> AMP + Diphosphate + Pantothenate (R02473, EC 6.3.2.1). Catalysed by pantoate--beta-alanine ligase: CFI11_07090.
Malonyl-CoA => Acetyl-CoA. Malonyl-CoA <=> Acetyl-CoA + CO2 (R00233, EC 4.1.1.9). Catalysed by malonyl-CoA decarboxylase: CFI11_03235, CFI11_20840.
3-Aminopropanal => beta-Alanine. 3-Aminopropanal + NAD+ + H2O <=> beta-Alanine + NADH + H+ (R00904, EC 1.2.1.3). Catalysed by aldehyde dehydrogenase (NAD+): CFI11_19175, CFI11_21365, CFI11_21475, CFI11_23620.
4-Aminobutyraldehyde => 4-Aminobutanoate. 4-Aminobutyraldehyde + NAD+ + H2O <=> 4-Aminobutanoate + NADH + H+ (R02549, EC 1.2.1.3). Catalysed by aldehyde dehydrogenase (NAD+): CFI11_19175, CFI11_21365, CFI11_21475, CFI11_23620.
1,3-Diaminopropane => 3-Aminopropanal. 1,3-Diaminopropane + Oxygen + H2O <=> 3-Aminopropanal + Ammonia + Hydrogen peroxide (R03139, EC 1.4.3.21). Catalysed by primary-amine oxidase: CFI11_06270.

Modules complete in this genome:
Pyrimidine degradation, uracil => beta-alanine, thymine => 3-aminoisobutanoate (M00046)
